Organism: Daucus carota
Source: MapMan bin assignment (PLAZA 5.0)

Genes assigned to this bin (4):
DCAR_029760, DCAR_018605, DCAR_012709, DCAR_027882

MapMan bin: RNA biosynthesis > RNA polymerase II-dependent transcription > transcription co-activation > MEDIATOR complex > head module > component MED19
Identifier: 15.3.4.4.1.6
Parent bin: RNA biosynthesis > RNA polymerase II-dependent transcription > transcription co-activation > MEDIATOR complex > head module
